# Arginine biosynthesis - Flammeovirga kamogawensis
KEGG pathway fka00220
Organism: Flammeovirga kamogawensis (Prokaryotes > Bacteria > Bacteroidota > Flammeovirga)
Derived from the reference map by orthology, which does not show that the pathway is active here.
Class: Metabolism > Amino acid metabolism

[Arginine biosynthesis, glutamate => acetylcitrulline => arginine (module M00845, partly present)]
(1) L-Glutamate => N-Acetyl-L-glutamate. Reaction R00259. No gene is listed for this step.
(2) N-Acetyl-L-glutamate => N-Acetyl-L-glutamate 5-phosphate. ATP + N-Acetyl-L-glutamate <=> ADP + N-Acetyl-L-glutamate 5-phosphate (R02649, EC 2.7.2.8). Catalysed by acetylglutamate kinase: argB (KM029_07600).
(3) N-Acetyl-L-glutamate 5-phosphate => N-Acetyl-L-glutamate 5-semialdehyde. N-Acetyl-L-glutamate 5-semialdehyde + Orthophosphate + NADP+ <=> N-Acetyl-L-glutamate 5-phosphate + NADPH + H+ (R03443, EC 1.2.1.38). Catalysed by N-acetyl-gamma-glutamyl-phosphate reductase: argC (KM029_07615).
(4) N-Acetyl-L-glutamate 5-semialdehyde => N-Acetylornithine. N-Acetylornithine + 2-Oxoglutarate <=> N-Acetyl-L-glutamate 5-semialdehyde + L-Glutamate (R02283, EC 2.6.1.11). Catalysed by acetylornithine/N-succinyldiaminopimelate aminotransferase: KM029_07610.
(5) N-Acetylornithine + Carbamoyl phosphate => N-Acetyl-L-citrulline. Reaction R07245. No gene is listed for this step.
(6) N-Acetyl-L-citrulline => L-Citrulline. N-Acetyl-L-citrulline + H2O <=> Acetate + L-Citrulline (R09107, EC 3.5.1.16). Catalysed by acetylornithine deacetylase: KM029_07595.
(7) L-Citrulline + L-Aspartate => N-(L-Arginino)succinate. ATP + L-Citrulline + L-Aspartate <=> AMP + Diphosphate + N-(L-Arginino)succinate (R01954, EC 6.3.4.5). Catalysed by argininosuccinate synthase: argG (KM029_07620).
(8) N-(L-Arginino)succinate => L-Arginine + Fumarate. N-(L-Arginino)succinate <=> Fumarate + L-Arginine (R01086, EC 4.3.2.1). Catalysed by argininosuccinate lyase: argH (KM029_07590).

[Ornithine-ammonia cycle (module M00978, partly present)]
(1) Ammonia => L-Glutamine. ATP + L-Glutamate + Ammonia <=> ADP + Orthophosphate + L-Glutamine (R00253, EC 6.3.1.2). Catalysed by glutamine synthetase: KM029_00915, KM029_06245, KM029_08615.
(2) L-Glutamine => Carbamoyl phosphate. 2 ATP + L-Glutamine + HCO3- + H2O <=> 2 ADP + Orthophosphate + L-Glutamate + Carbamoyl phosphate (R00575, EC 6.3.5.5). Catalysed by carbamoyl-phosphate synthase large subunit: carB (KM029_00425); carbamoyl-phosphate synthase small subunit: carA (KM029_10390).
(3) Carbamoyl phosphate => L-Citrulline. Reaction R01398. No gene is listed for this step.
(4) L-Citrulline => N-(L-Arginino)succinate. Reaction R01954 (argG), as in step 7 of module M00845.
(5) N-(L-Arginino)succinate => L-Arginine. Reaction R01086 (argH), as in step 8 of module M00845.
(6) L-Arginine => CO2 + Ammonia. Reaction R13308. No gene is listed for this step.

[Further reactions]
N-Acetylornithine => L-Ornithine. N-Acetylornithine + H2O <=> Acetate + L-Ornithine (R00669, EC 3.5.1.16). Catalysed by acetylornithine deacetylase: KM029_07595.
L-Arginine => L-Ornithine + Urea. L-Arginine + H2O <=> L-Ornithine + Urea (R00551, EC 3.5.3.1). Catalysed by arginase: rocF (KM029_00935).
L-Glutamate <=> Ammonia. L-Glutamate + NAD+ + H2O <=> 2-Oxoglutarate + Ammonia + NADH + H+ (R00243, EC 1.4.1.3). Catalysed by glutamate dehydrogenase (NAD(P)+): KM029_15895.
L-Glutamate <=> Ammonia. L-Glutamate + NADP+ + H2O <=> 2-Oxoglutarate + Ammonia + NADPH + H+ (R00248, EC 1.4.1.3, 1.4.1.4). Catalysed by glutamate dehydrogenase (NAD(P)+): KM029_15895; glutamate dehydrogenase (NADP+): gdhA (KM029_06385).
L-Arginine <=> L-Citrulline. L-Arginine + H2O <=> L-Citrulline + Ammonia (R00552, EC 3.5.3.6). Catalysed by arginine deiminase: KM029_07465.
L-Glutamine => Ammonia. L-Glutamine + H2O <=> L-Glutamate + Ammonia (R00256, EC 3.5.1.2, 6.3.5.5). Catalysed by glutaminase: KM029_08560; carbamoyl-phosphate synthase large subunit: carB; carbamoyl-phosphate synthase small subunit: carA.
2-Oxoglutarate => L-Glutamate. L-Aspartate + 2-Oxoglutarate <=> Oxaloacetate + L-Glutamate (R00355, EC 2.6.1.1). Catalysed by aspartate aminotransferase: KM029_10645.
